A KEGG organism pathway
Organism: Methylomonas denitrificans (Prokaryotes > Bacteria > other Gammaproteobacteria > Methylomonas)
Genes are placed on KEGG's reference pathway by orthology. The organism may not use every step.

Genes:
JT25_002765: transporter [K12340]
JT25_015330: transporter [K12340]
JT25_016660: transporter [K12340]
JT25_018615: transporter [K12340]
JT25_022445: channel protein TolC [K12340]
JT25_010205: hemolysin secretion protein
JT25_010200: peptidase C39 [K11004]
JT25_017850: type II secretion system protein GspD [K02453]
JT25_018170: type II secretion system protein GspD [K02453]
JT25_017845: hypothetical protein [K02452]
JT25_017860: type II secretion system protein GspF [K02455]
JT25_018215: general secretion pathway protein GspF [K02455]
JT25_017865: type II secretion system protein GspG [K02456]
JT25_018210: type II secretion system protein GspG [K02456]
JT25_017870: hypothetical protein [K02457]
JT25_018205: type II secretion system protein GspH [K02457]
JT25_017875: type II secretion system protein GspI [K02458]
JT25_018200: general secretion pathway protein GspH [K02458]
JT25_017880: type II secretion system protein GspJ [K02459]
JT25_018195: hypothetical protein [K02459]
JT25_017885: general secretion pathway protein GspK [K02460]
JT25_018190: general secretion pathway protein GspK [K02460]
JT25_017890: hypothetical protein [K02461]
JT25_018185: fimbrial assembly protein [K02461]
JT25_017895: hypothetical protein [K02462]
JT25_018180: general secretion pathway protein GspM [K02462]
JT25_001700: type II secretion system protein E [K02454; EC 7.4.2.8]
JT25_017855: type II secretion system protein GspE [K02454; EC 7.4.2.8]
JT25_018225: type II secretion system protein GspE [K02454; EC 7.4.2.8]
secD (JT25_004415): preprotein translocase subunit SecD [K03072]
JT25_006740: preprotein translocase subunit SecF [K03074]
JT25_014665: preprotein translocase subunit SecE [K03073]
JT25_004735: preprotein translocase subunit SecG [K03075]
secY (JT25_014820): preprotein translocase subunit SecY [K03076]
JT25_004410: preprotein translocase subunit YajC [K03210]
JT25_013550: membrane protein insertase YidC [K03217]
secA (JT25_000835): preprotein translocase subunit SecA [K03070; EC 7.4.2.8]
JT25_000340: signal recognition particle-docking protein FtsY [K03110]
JT25_012305: preprotein translocase subunit SecB [K03071]
JT25_015040: signal recognition particle [K03106; EC 3.6.5.4]
JT25_009960: preprotein translocase subunit TatA [K03116]
JT25_022545: preprotein translocase subunit TatA [K03116]
JT25_009965: preprotein translocase subunit TatB [K03117]
JT25_009970: twin-arginine protein translocation system subunit TatC [K03118]
JT25_012550: type VI secretion protein ImpA [K11904]
JT25_012500: hypothetical protein [K11903]
JT25_012600: type VI secretion protein [K11906]
JT25_012475: type VI secretion protein [K11891]
JT25_012470: type IV secretion protein DotU [K11892]
JT25_012525: ClpV1 family T6SS ATPase [K11907]
JT25_012460: hypothetical protein [K11913]

Name of this pathway: Bacterial secretion system - Methylomonas denitrificans
KEGG pathway mdn03070
Class: Environmental Information Processing > Membrane transport

Gram-negative bacteria secrete a wide range of proteins whose functions include biogenesis of organelles, such as pilli and flagella, nutrient acquisition, virulence, and efflux of drugs and other toxins. Six distinct secretion systems have been shown to mediate protein export through the inner and outer membranes of Gram-negative bacteria. These pathways are highly conserved throughout the Gram-negative bacterial species. In Gram-positive bacteria, secreted proteins are commonly translocated across the single membrane by the Sec pathway or the two-arginine (Tat) pathway.
